One subsystem of EMBL GEMs Pseudovibrio axinellae DSM 24994, a genome-scale metabolic model of Pseudovibrio axinellae DSM 24994: 58 reactions and 39 genes.
The model file names no subsystems; reactions are grouped by the subsystem or pathway that their identifiers have in BiGG, VMH, KEGG or MetaCyc, so a group may be only a fragment of its pathway.

1. Acyl-CoA dehydrogenase (butanoyl-CoA), EC 1.3.99.3
   Butanoyl-CoA + FAD <=> Crotonoyl-CoA + FADH2  (cytosol)
   Genes: WP_068006051.1 or WP_068006579.1 or WP_068006659.1 or WP_068008411.1 or WP_068009013.1 or WP_068009022.1 or WP_068011236.1

2. 3-hydroxyacyl-CoA dehydratase (3-hydroxybutanoyl-CoA), EC 4.2.1.55
   (S)-3-Hydroxybutanoyl-CoA <=> Crotonoyl-CoA + H2O  (cytosol)
   Genes: WP_068004984.1 or WP_068006052.1 or WP_068006619.1 or WP_068006740.1 or WP_068008302.1 or WP_068010965.1

3. Acyl-CoA dehydrogenase (hexanoyl-CoA), EC 1.3.99.3
   FAD + Hexanoyl-CoA (n-C6:0CoA) <=> FADH2 + Trans-Hex-2-enoyl-CoA  (cytosol)
   Genes: WP_068006051.1 or WP_068006579.1 or WP_068006659.1 or WP_068008411.1 or WP_068009013.1 or WP_068009022.1 or WP_068011236.1

4. 3-hydroxyacyl-CoA dehydratase (3-hydroxyhexanoyl-CoA), EC 4.2.1.74
   (S)-3-Hydroxyhexanoyl-CoA <=> H2O + Trans-Hex-2-enoyl-CoA  (cytosol)
   Genes: WP_068004984.1 or WP_068006052.1 or WP_068006619.1 or WP_068006740.1 or WP_068008302.1

5. Acyl-CoA dehydrogenase (octanoyl-CoA), EC 1.3.99.3
   FAD + Octanoyl-CoA (n-C8:0CoA) <=> FADH2 + Trans-Oct-2-enoyl-CoA  (cytosol)
   Genes: WP_068006051.1 or WP_068006579.1 or WP_068006659.1 or WP_068008411.1 or WP_068009013.1 or WP_068009022.1 or WP_068011236.1

6. 3-hydroxyacyl-CoA dehydratase (3-hydroxyoctanoyl-CoA), EC 4.2.1.74
   (S)-3-Hydroxyoctanoyl-CoA <=> H2O + Trans-Oct-2-enoyl-CoA  (cytosol)
   Genes: WP_068004984.1 or WP_068006052.1 or WP_068006619.1 or WP_068006740.1 or WP_068008302.1

7. Acyl-CoA dehydrogenase (dodecanoyl-CoA), EC 1.3.99.3
   Dodecanoyl-CoA (n-C12:0CoA) + FAD => Trans-Dodec-2-enoyl-CoA + FADH2  (cytosol)
   Genes: WP_068006051.1 or WP_068006579.1 or WP_068006659.1 or WP_068008411.1 or WP_068009013.1 or WP_068009022.1 or WP_068011236.1

8. 3-hydroxyacyl-CoA dehydratase (3-hydroxydodecanoyl-CoA), EC 4.2.1.74
   (S)-3-Hydroxydodecanoyl-CoA <=> Trans-Dodec-2-enoyl-CoA + H2O  (cytosol)
   Genes: WP_068004984.1 or WP_068006052.1 or WP_068006619.1 or WP_068006740.1 or WP_068008302.1

9. Acyl-CoA dehydrogenase (tetradecanoyl-CoA), EC 1.3.99.3
   FAD + Tetradecanoyl-CoA (n-C14:0CoA) <=> FADH2 + Trans-Tetradec-2-enoyl-CoA  (cytosol)
   Genes: WP_068006051.1 or WP_068006579.1 or WP_068006659.1 or WP_068008411.1 or WP_068009013.1 or WP_068009022.1 or WP_068011236.1

10. 3-cis-2-trans-enoyl-CoA isomerase, EC 5.3.3.8
   Tetradecenoyl-CoA (n-C14:1CoA) <=> Trans-Tetradec-2-enoyl-CoA  (cytosol)
   Genes: WP_068004194.1 or WP_068006052.1 or WP_068006619.1 or WP_068006740.1 or WP_068008302.1

11. 3-hydroxyacyl-CoA dehydratase (3-hydroxytetradecanoyl-CoA), EC 4.2.1.74
   (S)-3-Hydroxytetradecanoyl-CoA <=> H2O + Trans-Tetradec-2-enoyl-CoA  (cytosol)
   Genes: WP_068004984.1 or WP_068006052.1 or WP_068006619.1 or WP_068006740.1 or WP_068008302.1

12. Acyl-CoA dehydrogenase (octadecanoyl-CoA)
   FAD + Stearoyl-CoA (n-C18:0CoA) <=> FADH2 + Trans-Octadec-2-enoyl-CoA  (cytosol)
   Genes: WP_068006051.1 or WP_068006579.1 or WP_068006659.1 or WP_068008411.1 or WP_068009013.1 or WP_068009022.1 or WP_068011236.1

13. 3-cis-2-trans-enoyl-CoA isomerase, EC 5.3.3.8
   Octadecenoyl-CoA (n-C18:1CoA) <=> Trans-Octadec-2-enoyl-CoA  (cytosol)
   Genes: WP_068004194.1 or WP_068006052.1 or WP_068006619.1 or WP_068006740.1 or WP_068008302.1

14. 3-hydroxyacyl-CoA dehydratase (3-hydroxyoctadecanoyl-CoA), EC 4.2.1.134
   (S)-3-Hydroxyoctadecanoyl-CoA <=> H2O + Trans-Octadec-2-enoyl-CoA  (cytosol)
   Genes: WP_068006052.1 or WP_068006619.1 or WP_068006740.1 or WP_068008302.1

15. 3-cis-2-trans-enoyl-CoA isomerase, EC 5.3.3.8
   Hexadecenoyl-CoA (n-C16:1CoA) <=> Trans-Hexadec-2-enoyl-CoA  (cytosol)
   Genes: WP_068004194.1 or WP_068006052.1 or WP_068006619.1 or WP_068006740.1 or WP_068008302.1

16. Acyl-CoA dehydrogenase (hexadecanoyl-CoA), EC 1.3.99.3
   FAD + Palmitoyl-CoA (n-C16:0CoA) <=> FADH2 + Trans-Hexadec-2-enoyl-CoA  (cytosol)
   Genes: WP_068006051.1 or WP_068006579.1 or WP_068006659.1 or WP_068008411.1 or WP_068009013.1 or WP_068009022.1 or WP_068011236.1

17. 3-hydroxyacyl-CoA dehydratase (3-hydroxyhexadecanoyl-CoA), EC 4.2.1.74
   (S)-3-Hydroxyhexadecanoyl-CoA <=> H2O + Trans-Hexadec-2-enoyl-CoA  (cytosol)
   Genes: WP_068004984.1 or WP_068006052.1 or WP_068006619.1 or WP_068006740.1 or WP_068008302.1

18. Acetyl-CoA C-acetyltransferase, EC 2.3.1.9
   2 Acetyl-CoA <=> Acetoacetyl-CoA + CoA  (cytosol)
   Genes: WP_068001288.1 or WP_068003420.1 or WP_068004792.1 or WP_068006134.1 or WP_068008846.1

19. 3-hydroxyacyl-CoA dehydrogenase (acetoacetyl-CoA), EC 1.1.1.35
   Acetoacetyl-CoA + H+ + NADH <=> (S)-3-Hydroxybutanoyl-CoA + NAD+  (cytosol)
   Genes: WP_068004747.1

20. 3-hydroxyacyl-CoA dehydrogenase (acetoacetyl-CoA), EC 1.1.1.35
   (S)-3-Hydroxybutanoyl-CoA + NAD+ => Acetoacetyl-CoA + H+ + NADH  (cytosol)
   Genes: WP_068003205.1 or WP_068004194.1 or WP_068010965.1

21. Acetyl-CoA C-acyltransferase (butanoyl-CoA) (r), EC 2.3.1.9
   Acetyl-CoA + Butanoyl-CoA <=> 3-Oxohexanoyl-CoA + CoA  (cytosol)
   Genes: WP_068003420.1 or WP_068006134.1

22. 3-hydroxyacyl-CoA dehydrogenase (3-oxohexanoyl-CoA), EC 1.1.1.35
   3-Oxohexanoyl-CoA + H+ + NADH <=> (S)-3-Hydroxyhexanoyl-CoA + NAD+  (cytosol)
   Genes: WP_068004747.1

23. 3-hydroxyacyl-CoA dehydrogenase (3-oxohexanoyl-CoA), EC 1.1.1.35
   (S)-3-Hydroxyhexanoyl-CoA + NAD+ => 3-Oxohexanoyl-CoA + H+ + NADH  (cytosol)
   Genes: WP_068003205.1 or WP_068004194.1

24. Acetyl-CoA C-acyltransferase (hexanoyl-CoA) (r), EC 2.3.1.9
   Acetyl-CoA + Hexanoyl-CoA (n-C6:0CoA) <=> 3-Oxooctanoyl-CoA + CoA  (cytosol)
   Genes: WP_068003420.1 or WP_068006134.1

25. 3-hydroxyacyl-CoA dehydrogenase (3-oxooctanoyl-CoA), EC 1.1.1.35
   3-Oxooctanoyl-CoA + H+ + NADH <=> (S)-3-Hydroxyoctanoyl-CoA + NAD+  (cytosol)
   Genes: WP_068004747.1

26. 3-hydroxyacyl-CoA dehydrogenase (3-oxooctanoyl-CoA), EC 1.1.1.35
   (S)-3-Hydroxyoctanoyl-CoA + NAD+ => 3-Oxooctanoyl-CoA + H+ + NADH  (cytosol)
   Genes: WP_068003205.1 or WP_068004194.1

27. Acetyl-CoA C-acyltransferase (octanoyl-CoA) (r), EC 2.3.1.9
   Acetyl-CoA + Octanoyl-CoA (n-C8:0CoA) <=> 3-Oxodecanoyl-CoA + CoA  (cytosol)
   Genes: WP_068003420.1 or WP_068006134.1

28. 3-hydroxyacyl-CoA dehydrogenase (3-oxodecanoyl-CoA), EC 1.1.1.35
   3-Oxodecanoyl-CoA + H+ + NADH <=> (S)-3-Hydroxydecanoyl-CoA + NAD+  (cytosol)
   Genes: WP_068004747.1

29. 3-hydroxyacyl-CoA dehydratase (3-hydroxydecanoyl-CoA), EC 4.2.1.74
   (S)-3-Hydroxydecanoyl-CoA <=> Trans-Dec-2-enoyl-CoA + H2O  (cytosol)
   Genes: WP_068004984.1 or WP_068006052.1 or WP_068006619.1 or WP_068006740.1 or WP_068008302.1

30. Acyl-CoA dehydrogenase (decanoyl-CoA), EC 1.3.99.3
   Decanoyl-CoA (n-C10:0CoA) + FAD <=> Trans-Dec-2-enoyl-CoA + FADH2  (cytosol)
   Genes: WP_068006051.1 or WP_068006579.1 or WP_068006659.1 or WP_068008411.1 or WP_068009013.1 or WP_068009022.1 or WP_068011236.1

31. 3-hydroxyacyl-CoA dehydrogenase (3-oxodecanoyl-CoA), EC 1.1.1.35
   (S)-3-Hydroxydecanoyl-CoA + NAD+ => 3-Oxodecanoyl-CoA + H+ + NADH  (cytosol)
   Genes: WP_068003205.1 or WP_068004194.1

32. Acetyl-CoA C-acyltransferase (decanoyl-CoA) (r), EC 2.3.1.9
   3-Oxododecanoyl-CoA + CoA => Acetyl-CoA + Decanoyl-CoA (n-C10:0CoA)  (cytosol)
   Genes: WP_068003420.1 or WP_068006134.1

33. Acetyl-CoA C-acyltransferase (dodecanoyl-CoA) (r), EC 2.3.1.9
   Acetyl-CoA + Dodecanoyl-CoA (n-C12:0CoA) <=> 3-Oxotetradecanoyl-CoA + CoA  (cytosol)
   Genes: WP_068003420.1 or WP_068006134.1

34. 3-hydroxyacyl-CoA dehydrogenase (3-oxotetradecanoyl-CoA), EC 1.1.1.35
   3-Oxotetradecanoyl-CoA + H+ + NADH <=> (S)-3-Hydroxytetradecanoyl-CoA + NAD+  (cytosol)
   Genes: WP_068004747.1

35. 3-hydroxyacyl-CoA dehydrogenase (3-oxotetradecanoyl-CoA), EC 1.1.1.35
   (S)-3-Hydroxytetradecanoyl-CoA + NAD+ => 3-Oxotetradecanoyl-CoA + H+ + NADH  (cytosol)
   Genes: WP_068003205.1 or WP_068004194.1

36. Acetyl-CoA C-acyltransferase (tetradecanoyl-CoA) (r), EC 2.3.1.9
   Acetyl-CoA + Tetradecanoyl-CoA (n-C14:0CoA) <=> 3-Oxohexadecanoyl-CoA + CoA  (cytosol)
   Genes: WP_068003420.1 or WP_068006134.1

37. 3-hydroxyacyl-CoA dehydrogenase (3-oxohexadecanoyl-CoA), EC 1.1.1.35
   3-Oxohexadecanoyl-CoA + H+ + NADH <=> (S)-3-Hydroxyhexadecanoyl-CoA + NAD+  (cytosol)
   Genes: WP_068004747.1

38. 3-hydroxyacyl-CoA dehydrogenase (3-oxohexadecanoyl-CoA), EC 1.1.1.35
   (S)-3-Hydroxyhexadecanoyl-CoA + NAD+ => 3-Oxohexadecanoyl-CoA + H+ + NADH  (cytosol)
   Genes: WP_068003205.1 or WP_068004194.1

39. Acetyl-CoA acyltransferase (hexadecanoyl-CoA), (r)
   3-Oxooctadecanoyl-CoA + CoA <=> Acetyl-CoA + Palmitoyl-CoA (n-C16:0CoA)  (cytosol)
   Genes: WP_068006134.1

40. Acetyl-CoA carboxylase, EC 6.4.1.2
   Acetyl-CoA + ATP + Bicarbonate => ADP + H+ + Malonyl-CoA + Phosphate  (cytosol)
   Genes: WP_068000975.1 and WP_068001196.1 and WP_068004903.1 and WP_068007812.1

41. Malonyl-CoA-ACP transacylase, EC 2.3.1.86
   Acyl carrier protein + Malonyl-CoA <=> CoA + Malonyl-[acyl-carrier protein]  (cytosol)
   Genes: WP_068009498.1 or WP_068010128.1 or (WP_068009498.1 and WP_068009500.1)

42. Fatty acid biosynthesis (n-C12:0)
   Acetoacetyl-ACP + 14 H+ + 4 Malonyl-[acyl-carrier protein] + 10 NADPH => 4 Acyl carrier protein + 4 CO2 + Dodecanoyl-ACP (n-C12:0ACP) + 5 H2O + 10 NADP+  (cytosol)
   Genes: (WP_068001126.1 and WP_068004620.1 and WP_068004622.1 and WP_068009499.1) or (WP_068001126.1 and WP_068004622.1 and WP_068009499.1 and WP_068009501.1) or (WP_068004618.1 and WP_068004620.1 and WP_068004622.1 and WP_068009499.1) or (WP_068004618.1 and WP_068004622.1 and WP_068009499.1 and WP_068009501.1)

43. Acetyl-CoA ACP transacylase, EC 2.3.1.86
   Acyl carrier protein + Acetyl-CoA <=> Acetyl-ACP + CoA  (cytosol)
   Genes: WP_068002018.1 or WP_068004620.1 or WP_068008361.1 or WP_068009400.1 or WP_068009501.1 or WP_082825651.1 or (WP_068008361.1 and WP_068009500.1) or (WP_068009400.1 and WP_068009500.1)

44. Beta-ketoacyl-ACP synthase, EC 2.3.1.86
   Acetyl-ACP + H+ + Malonyl-[acyl-carrier protein] => Acyl carrier protein + Acetoacetyl-ACP + CO2  (cytosol)
   Genes: WP_068002018.1 or WP_068004620.1 or WP_068008361.1 or WP_068009501.1 or WP_082825651.1

45. Fatty acid biosynthesis (n-C14:0)
   Acetoacetyl-ACP + 17 H+ + 5 Malonyl-[acyl-carrier protein] + 12 NADPH => 5 Acyl carrier protein + 5 CO2 + 6 H2O + Myristoyl-ACP (n-C14:0ACP) + 12 NADP+  (cytosol)
   Genes: (WP_068001126.1 and WP_068004620.1 and WP_068004622.1 and WP_068009499.1) or (WP_068001126.1 and WP_068004622.1 and WP_068009499.1 and WP_068009501.1) or (WP_068004618.1 and WP_068004620.1 and WP_068004622.1 and WP_068009499.1) or (WP_068004618.1 and WP_068004622.1 and WP_068009499.1 and WP_068009501.1)

46. Fatty acid biosynthesis (n-C14:1)
   Acetoacetyl-ACP + 16 H+ + 5 Malonyl-[acyl-carrier protein] + 11 NADPH => 5 Acyl carrier protein + 5 CO2 + 6 H2O + 11 NADP+ + Cis-tetradec-7-enoyl-[acyl-carrier protein] (n-C14:1)  (cytosol)
   Genes: WP_068001126.1 and WP_068004618.1 and WP_068004620.1 and WP_068004622.1 and WP_068009499.1

47. Fatty acid biosynthesis (n-C16:0)
   Acetoacetyl-ACP + 20 H+ + 6 Malonyl-[acyl-carrier protein] + 14 NADPH => 6 Acyl carrier protein + 6 CO2 + 7 H2O + 14 NADP+ + Palmitoyl-ACP (n-C16:0ACP)  (cytosol)
   Genes: (WP_068001126.1 and WP_068004620.1 and WP_068004622.1 and WP_068009499.1) or (WP_068001126.1 and WP_068004622.1 and WP_068009499.1 and WP_068009501.1) or (WP_068004618.1 and WP_068004620.1 and WP_068004622.1 and WP_068009499.1) or (WP_068004618.1 and WP_068004622.1 and WP_068009499.1 and WP_068009501.1)

48. Fatty acid biosynthesis (n-C16:1)
   Acetoacetyl-ACP + 19 H+ + 6 Malonyl-[acyl-carrier protein] + 13 NADPH => 6 Acyl carrier protein + 6 CO2 + 7 H2O + Cis-hexadec-9-enoyl-[acyl-carrier protein] (n-C16:1) + 13 NADP+  (cytosol)
   Genes: WP_068001126.1 and WP_068004618.1 and WP_068004620.1 and WP_068004622.1 and WP_068009499.1

49. Fatty acid biosynthesis (n-C18:1)
   Acetoacetyl-ACP + 22 H+ + 7 Malonyl-[acyl-carrier protein] + 15 NADPH => 7 Acyl carrier protein + 7 CO2 + 8 H2O + 15 NADP+ + Cis-octadec-11-enoyl-[acyl-carrier protein] (n-C18:1)  (cytosol)
   Genes: WP_068001126.1 and WP_068004618.1 and WP_068004620.1 and WP_068004622.1 and WP_068009499.1 and WP_068009501.1

50. 3-hydroxy-myristoyl-ACP synthesis
   Dodecanoyl-ACP (n-C12:0ACP) + 2 H+ + Malonyl-[acyl-carrier protein] + NADPH => (R)-3-Hydroxytetradecanoyl-[acyl-carrier protein] + Acyl carrier protein + CO2 + NADP+  (cytosol)
   Genes: (WP_068004620.1 and WP_068009499.1) or (WP_068009499.1 and WP_068009501.1)

51. Beta-ketoacyl-ACP synthase (2), EC 2.3.1.180
   Acetyl-CoA + H+ + Malonyl-[acyl-carrier protein] => Acetoacetyl-ACP + CO2 + CoA  (cytosol)
   Genes: WP_068008361.1 or WP_068009400.1 or WP_068009501.1 or WP_082825651.1

52. Malonyl-ACP decarboxylase, EC 4.1.1.87
   H+ + Malonyl-[acyl-carrier protein] => Acetyl-ACP + CO2  (cytosol)
   Genes: WP_068002018.1 or WP_068004620.1 or WP_068008361.1 or WP_068009501.1 or WP_082825651.1

53. CDP-Diacylglycerol pyrophostatase (Ecoli)
   H2O + 0.02 CDPdiacylglycerol (E coli) => CMP + 2 H+ + 0.02 Phosphatidate (E.coli)  (cytosol)

54. CDP-Diacylglycerol synthetase (Ecoli)
   CTP + H+ + 0.02 Phosphatidate (E.coli) <=> Diphosphate + 0.02 CDPdiacylglycerol (E coli)  (cytosol)
   Genes: WP_068001114.1

55. 3-hydroxyacyl-CoA dehydrogenase (3-oxododecanoyl-CoA), EC 1.1.1.35
   3-Oxododecanoyl-CoA + H+ + NADH <=> (S)-3-Hydroxydodecanoyl-CoA + NAD+  (cytosol)
   Genes: WP_068004747.1

56. 3-hydroxyacyl-CoA dehydrogenase (3-oxododecanoyl-CoA), EC 1.1.1.35
   (S)-3-Hydroxydodecanoyl-CoA + NAD+ => 3-Oxododecanoyl-CoA + H+ + NADH  (cytosol)
   Genes: WP_068003205.1 or WP_068004194.1

57. 3-hydroxyacyl-CoA dehydrogenase (3-oxooctadecanoyl-CoA), peroxisomal, EC 1.1.1.35
   3-Oxooctadecanoyl-CoA + H+ + NADH <=> (S)-3-Hydroxyoctadecanoyl-CoA + NAD+  (cytosol)
   Genes: WP_068004747.1

58. 3-hydroxyacyl-CoA dehydrogenase (3-oxooctadecanoyl-CoA), EC 1.1.1.35
   (S)-3-Hydroxyoctadecanoyl-CoA + NAD+ => 3-Oxooctadecanoyl-CoA + H+ + NADH  (cytosol)
   Genes: WP_068004194.1

Genes: WP_068001288.1, WP_068003420.1, WP_068004792.1, WP_068006134.1, WP_068008846.1, WP_068000975.1, WP_068001196.1, WP_068004903.1, WP_068007812.1, WP_068006051.1, WP_068006579.1, WP_068006659.1, WP_068008411.1, WP_068009013.1, WP_068009022.1, WP_068011236.1, WP_068002018.1, WP_068004620.1, WP_068008361.1, WP_068009400.1, WP_068009501.1, WP_082825651.1, WP_068009500.1, WP_068001126.1, WP_068004622.1, WP_068009499.1, WP_068004618.1, WP_068004194.1, WP_068006052.1, WP_068006619.1, WP_068006740.1, WP_068008302.1, WP_068001114.1, WP_068004984.1, WP_068010965.1, WP_068004747.1, WP_068003205.1, WP_068009498.1, WP_068010128.1

Subsystem: Membrane Lipid Metabolism